[NiFe] hydrogenase maturation in Geodermatophilus ruber

Class: Protein modification. Proteins placed by automatic annotation (unreviewed entries).

Member. Genes: SAMN04488085_10646 (A0A1I4EJV4)
  C-terminal L-cysteinyl-[HypE protein] + carbamoyl phosphate + ATP + H2O = C-terminal S-carboxamide-L-cysteinyl-[HypE protein] + AMP + phosphate + diphosphate + H(+) [RHEA:55636]
